One subsystem of phaeogem Fistulifera solaris, a genome-scale metabolic model of Fistulifera solaris: 14 reactions and 47 genes.

1. tRNA (cytosine34-C5)-methyltransferase
   S-adenosyl-L-methionine + a cytosine34 in tRNA precursor -> S-adenosyl-L-homocysteine + a 5 methylcytosine34 in tRNA precursor + H+  (cytosol)
   Genes: (FisN_3Hh471 and FisN_3Lh471) or (FisN_6Hh270 and FisN_6Lh270) or (FisN_4Hh127 and FisN_4Lh127) or (FisN_16Hh183 and FisN_16Lh183) or (FisN_24Lh002 and FisN_24Hh002) or (FisN_8Lh230 and FisN_8Hh230)

2. S-adenosyl-L-methionine:tRNA (cytosine-C5)-methyltransferase
   S-adenosyl-L-methionine + a cytosine40 in tRNA precursor -> S-adenosyl-L-homocysteine + a 5 methylcytosine40 in tRNA precursor + H+  (cytosol)
   Genes: (FisN_4Hh127 and FisN_4Lh127) or (FisN_3Hh471 and FisN_3Lh471) or (FisN_6Hh270 and FisN_6Lh270) or (FisN_16Hh183 and FisN_16Lh183) or (FisN_8Lh230 and FisN_8Hh230) or (FisN_24Lh002 and FisN_24Hh002)

3. S-adenosyl-L-methionine:tRNA (cytosine-C5)-methyltransferase
   S-adenosyl-L-methionine + a cytosine48 in tRNA -> S-adenosyl-L-homocysteine + a 5-methylcytosine48 in tRNA + H+  (cytosol)
   Genes: (FisN_6Hh270 and FisN_6Lh270) or (FisN_4Hh127 and FisN_4Lh127) or (FisN_3Hh471 and FisN_3Lh471) or (FisN_16Hh183 and FisN_16Lh183) or (FisN_8Lh230 and FisN_8Hh230) or (FisN_24Lh002 and FisN_24Hh002)

4. S-adenosyl-L-methionine:tRNA (cytosine-C5)-methyltransferase
   S-adenosyl-L-methionine + a cytosine49 in tRNA -> S-adenosyl-L-homocysteine + a 5-methylcytosine49 in tRNA + H+  (cytosol)
   Genes: (FisN_4Hh127 and FisN_4Lh127) or (FisN_3Hh471 and FisN_3Lh471) or (FisN_6Hh270 and FisN_6Lh270) or (FisN_16Hh183 and FisN_16Lh183) or (FisN_8Lh230 and FisN_8Hh230) or (FisN_24Lh002 and FisN_24Hh002)

5. tRNA (cytidine32/guanosine34-2'-O)-methyltransferase
   S-adenosyl-L-methionine + a guanosine34 in tRNA -> a 2'-O-methylguanosine34 in tRNA + S-adenosyl-L-homocysteine + H+  (cytosol)
   Genes: FisN_4Lu509 and FisN_UnNu014

6. tRNA (guanosine-2'-O-)-methyltransferase
   S-adenosyl-L-methionine + a guanine10 in tRNA -> H+ + an N2-methylguanine10 in tRNA + S-adenosyl-L-homocysteine  (cytosol)
   Genes: (FisN_4Hu442) or (FisN_17Hh310 and FisN_7Lh052 and FisN_7Hh052 and FisN_17Lh310) or (FisN_1Hh432 and FisN_1Lh432) or (FisN_13Lh097) or (FisN_13Hh097) or (FisN_7Lh371) or (FisN_1Hh482) or (FisN_1Lh482) or (FisN_7Hh371)

7. tRNA (guanine26-N2/guanine27-N2)-dimethyltransferase
   S-adenosyl-L-methionine + a guanine26 in tRNA -> an N2-methylguanine26 in tRNA + S-adenosyl-L-homocysteine + H+  (cytosol)
   Genes: FisN_1Lh028 and FisN_1Hh028

8. tRNA (guanine26-N2/guanine27-N2)-dimethyltransferase
   S-adenosyl-L-methionine + an N2-methylguanine26 in tRNA -> an N2dimethylguanine26 in tRNA + H+ + S-adenosyl-L-homocysteine  (cytosol)
   Genes: FisN_1Lh028 and FisN_1Hh028

9. alkylated DNA repair protein alkB homolog 8
   S-adenosyl-L-methionine + a carboxymethyluridine34 in tRNA -> a 5-(2-methoxy-2-oxoethyl)uridine34 in tRNA + S-adenosyl-L-homocysteine  (cytosol)
   Genes: (FisN_4Hh354 and FisN_4Lh354) or (FisN_12Lh208 and FisN_12Hh208)

10. tRNA (adenine57-N1/adenine58-N1)-methyltransferase catalytic subunit
   S-adenosyl-L-methionine + an adenine58 in tRNA -> S-adenosyl-L-homocysteine + an N1-methyladenine58 in tRNA + H+  (cytosol)
   Genes: (FisN_12Lh051 and FisN_12Hh051) or (FisN_1Hh479 and FisN_1Lh479) or (FisN_32Hu037) or (FisN_3Hh554 and FisN_3Lh554)

11. tRNA:m4X modification enzyme
   S-adenosyl-L-methionine + a cytidine4 in tRNAPro -> S-adenosyl-L-homocysteine + a 2'-O-methylcytidine4 in tRNAPro + H+  (cytosol)
   Genes: (FisN_1Hu105) or (FisN_1Hh432 and FisN_1Lh432)

12. tRNA:m4X modification enzyme
   S-adenosyl-L-methionine + a cytidine4 in tRNAGly -> S-adenosyl-L-homocysteine + a 2'-O-methylcytidine4 in tRNAGly (GCC) + H+  (cytosol)
   Genes: (FisN_1Hh432 and FisN_1Lh432) or (FisN_1Hu105)

13. tRNA:m4X modification enzyme
   S-adenosyl-L-methionine + an adenosine4 in tRNAHis -> H+ + S-adenosyl-L-homocysteine + a 2'-O-methyladenosine4 in tRNAHis  (cytosol)
   Genes: (FisN_1Hu105) or (FisN_1Hh432 and FisN_1Lh432)

14. tRNA (guanine37-N1)-methyltransferase
   S-adenosyl-L-methionine + guanine37 in tRNAPhe -> an N1-methylguanine37 in tRNAPhe + S-adenosyl-L-homocysteine + H+  (cytosol)
   Genes: (FisN_17Lh219 and FisN_17Hh219) or (FisN_7Hh266 and FisN_7Lh266) or (FisN_7Lh143 and FisN_7Hh143)

Subsystem: tRNA methylation (yeast)